L-methionine biosynthesis via de novo pathway in Propionispira arboris

Class: Amino-acid biosynthesis. Proteins placed by automatic annotation (unreviewed entries).

Sub-pathway: L-homoserine from L-aspartate
Step 1 of 3: aspartate kinase (EC 2.7.2.4). Genes: SAMN05660742_10522 (A0A1H6XGK8)
  L-aspartate + ATP = 4-phospho-L-aspartate + ADP [RHEA:23776]
Step 2 of 3: aspartate-semialdehyde dehydrogenase (EC 1.2.1.11). Genes: asd (SAMN05660742_103139, A0A1H6W2B8)
  L-aspartate 4-semialdehyde + phosphate + NADP(+) = 4-phospho-L-aspartate + NADPH + H(+) [RHEA:24284]
Step 3 of 3: homoserine dehydrogenase (EC 1.1.1.3). Genes: SAMN05660742_10361 (A0A1H6W001)
  L-homoserine + NADP(+) = L-aspartate 4-semialdehyde + NADPH + H(+) [RHEA:15761]

Sub-pathway: L-methionine from L-homocysteine (MetH route)
Step 1 of 1: methionine synthase (EC 2.1.1.13). Genes: SAMN05660742_11561 (A0A1H7B702)
  (6S)-5-methyl-5,6,7,8-tetrahydrofolate + L-homocysteine = (6S)-5,6,7,8-tetrahydrofolate + L-methionine [RHEA:11172]

Sub-pathway: O-acetyl-L-homoserine from L-homoserine
Step 1 of 1: homoserine O-acetyltransferase (EC 2.3.1.31). Genes: metAA (SAMN05660742_11040, A0A1H6ZYZ0)
  L-homoserine + acetyl-CoA = O-acetyl-L-homoserine + CoA [RHEA:13701]
